A KEGG organism pathway
Organism: Melittangium boletus (Prokaryotes > Bacteria > Myxococcota > Melittangium)
Projected from a reference pathway through KEGG orthologs, so not all of it need apply to this organism.
Only part of this genome's gene assignments is listed here.

Reaction sequence 1 (genes listed for only part of it)
1. Pyruvate => (R)-2-Methylmalate. Reaction R07399.
2. (R)-2-Methylmalate <=> 2-Methylmaleate. (R)-2-Methylmalate <=> 2-Methylmaleate + H2O (R03896, EC 4.2.1.35). Catalysed by 3-isopropylmalate/(R)-2-methylmalate dehydratase large subunit: MEBOL_000464; 3-isopropylmalate/(R)-2-methylmalate dehydratase small subunit: MEBOL_000465.
3. 2-Methylmaleate <=> D-erythro-3-Methylmalate. 2-Methylmaleate + H2O <=> D-erythro-3-Methylmalate (R03898, EC 4.2.1.35). Catalysed by 3-isopropylmalate/(R)-2-methylmalate dehydratase large subunit: MEBOL_000464; 3-isopropylmalate/(R)-2-methylmalate dehydratase small subunit: MEBOL_000465.
4. D-erythro-3-Methylmalate <=> 2-Oxobutanoate. 2-Oxobutanoate + CO2 + NADH + H+ <=> D-erythro-3-Methylmalate + NAD+ (R00994, EC 1.1.1.85). Catalysed by 3-isopropylmalate dehydrogenase: MEBOL_000466.

Further reactions
  Pyruvate => (S)-2-Acetolactate. (S)-2-Acetolactate + CO2 <=> 2 Pyruvate (R00226, EC 2.2.1.6). Catalysed by acetolactate synthase I/II/III large subunit: MEBOL_004290; acetolactate synthase I/III small subunit: MEBOL_004289.
  Itaconate <=> Itaconyl-CoA. ATP + Itaconate + CoA <=> ADP + Orthophosphate + Itaconyl-CoA (R02404, EC 6.2.1.5). Catalysed by succinyl-CoA synthetase alpha subunit: MEBOL_006874; succinyl-CoA synthetase beta subunit: MEBOL_006873.

Name of this pathway: C5-Branched dibasic acid metabolism - Melittangium boletus
KEGG pathway mbd00660
Class: Metabolism > Carbohydrate metabolism
